Organism: Erythranthe guttata. PlantSEED functional roles with their genes and reactions; genes were assigned by protein similarity to curated Arabidopsis enzymes.

Methionine gamma-lyase (EC 4.4.1.11)
  genes: Migut.J00482.1, Migut.L01735.1
  H2O + L-Methionine <=> NH3 + 2-Oxobutyrate + MTTL
Acetolactate synthase large subunit (EC 2.2.1.6)
  genes: Migut.D01268.1, Migut.I00533.1, Migut.N00877.1
  2 Pyruvate + H+ => CO2 + (S)-2-Acetolactate
  Pyruvate + H+ + 2-Oxobutyrate => CO2 + 2-Aceto-2-hydroxybutanoate
Acetolactate synthase small subunit (EC 2.2.1.6)
  genes: Migut.G00852.1, Migut.N03047.1, Migut.F01831.1
  2 Pyruvate + H+ => CO2 + (S)-2-Acetolactate
  Pyruvate + H+ + 2-Oxobutyrate => CO2 + 2-Aceto-2-hydroxybutanoate
Ketol-acid reductoisomerase (EC 1.1.1.86)
  genes: Migut.F01859.1
  NADPH + H+ + 2-Aceto-2-hydroxybutanoate <=> NADP + 2,3-Dihydroxy-3-methylvalerate
  NADP + DIOH-ISOVALERATE <=> NADPH + H+ + (S)-2-Acetolactate
Dihydroxy-acid dehydratase (EC 4.2.1.9)
  genes: Migut.N00344.1
  DIOH-ISOVALERATE => H2O + 3-Methyl-2-oxobutanoate
  2,3-Dihydroxy-3-methylvalerate => H2O + 3MOP
Branched-chain alpha-keto acid dehydrogenase, E1 component, alpha subunit (EC 1.2.4.4)
  genes: Migut.H00693.1, Migut.C01090.1
  NAD + CoA + 4MOP <=> NADH + CO2 + Isovaleryl-CoA
  NAD + CoA + 3MOP <=> NADH + CO2 + 2-Methylbutyryl-CoA
  NAD + CoA + 3-Methyl-2-oxobutanoate <=> NADH + CO2 + Isobutyryl-CoA
Branched-chain alpha-keto acid dehydrogenase, E1 component, beta subunit (EC 1.2.4.4)
  genes: Migut.D02576.1
  NAD + CoA + 4MOP <=> NADH + CO2 + Isovaleryl-CoA
  NAD + CoA + 3MOP <=> NADH + CO2 + 2-Methylbutyryl-CoA
  NAD + CoA + 3-Methyl-2-oxobutanoate <=> NADH + CO2 + Isobutyryl-CoA
Dihydrolipoamide acyltransferase component of branched-chain alpha-keto acid dehydrogenase complex (EC 2.3.1.168)
  genes: Migut.G00134.1
  NAD + CoA + 4MOP <=> NADH + CO2 + Isovaleryl-CoA
  NAD + CoA + 3MOP <=> NADH + CO2 + 2-Methylbutyryl-CoA
  NAD + CoA + 3-Methyl-2-oxobutanoate <=> NADH + CO2 + Isobutyryl-CoA
Dihydrolipoamide dehydrogenase of branched-chain alpha-keto acid dehydrogenase (EC 1.8.1.4)
  genes: Migut.G00020.1, Migut.N00020.1, Migut.G00021.1
  NAD + CoA + 4MOP <=> NADH + CO2 + Isovaleryl-CoA
  NAD + CoA + 3MOP <=> NADH + CO2 + 2-Methylbutyryl-CoA
  NAD + CoA + 3-Methyl-2-oxobutanoate <=> NADH + CO2 + Isobutyryl-CoA
Threonine dehydratase biosynthetic (EC 4.3.1.19)
  genes: Migut.J00482.1, Migut.L01735.1
  L-Threonine => NH3 + 2-Oxobutyrate
Branched-chain amino acid aminotransferase (EC 2.6.1.42)
  genes: Migut.H00317.1, Migut.C00435.1, Migut.C00394.1
  2-Oxoglutarate + L-Valine <=> L-Glutamate + 3-Methyl-2-oxobutanoate
  2-Oxoglutarate + L-Isoleucine <=> L-Glutamate + 3MOP
  2-Oxoglutarate + L-Leucine <=> L-Glutamate + 4MOP
2-isopropylmalate synthase (EC 2.3.3.13)
  genes: Migut.G01068.1
  CoA + H+ + 2-Isopropylmalate <=> H2O + Acetyl-CoA + 3-Methyl-2-oxobutanoate
3-isopropylmalate dehydratase large subunit (EC 4.2.1.33)
  genes: Migut.G00571.1
  3-Isopropylmalate <=> H2O + 2-Isopropylmaleate
  2-Isopropylmalate <=> H2O + 2-Isopropylmaleate
3-isopropylmalate dehydratase small subunit (EC 4.2.1.33)
  genes: Migut.A01125.1
  3-Isopropylmalate <=> H2O + 2-Isopropylmaleate
  2-Isopropylmalate <=> H2O + 2-Isopropylmaleate
3-isopropylmalate dehydrogenase (EC 1.1.1.85)
  genes: Migut.I00728.1, Migut.I00729.1
  NAD + 3-Isopropylmalate <=> NADH + H+ + 2-isopropyl-3-oxosuccinate

PlantSEED subsystem: Branched-chain amino acid metabolism.
Class: Amino acids
MetaCyc pathways covered: L-isoleucine biosynthesis I (from threonine); L-leucine biosynthesis; L-valine biosynthesis